Pyruvate metabolism - Pseudomonas glycinae
KEGG pathway pgy00620
Organism: Pseudomonas glycinae (Prokaryotes > Bacteria > other Gammaproteobacteria > Pseudomonas)
Projected from a reference pathway through KEGG orthologs, so not all of it need apply to this organism.
Class: Metabolism > Carbohydrate metabolism

Pyruvate oxidation, pyruvate => acetyl-CoA (module M00307, complete in this genome)
1. Pyruvate + Thiamin diphosphate => 2-(alpha-Hydroxyethyl)thiamine diphosphate. Pyruvate + Thiamin diphosphate <=> 2-(alpha-Hydroxyethyl)thiamine diphosphate + CO2 (R00014, EC 1.2.4.1). Catalysed by pyruvate dehydrogenase E1 component: aceE (AWU82_22155).
2. 2-(alpha-Hydroxyethyl)thiamine diphosphate + Enzyme N6-(lipoyl)lysine <=> [Dihydrolipoyllysine-residue acetyltransferase] S-acetyldihydrolipoyllysine + Thiamin diphosphate (R03270, EC 1.2.4.1). Catalysed by pyruvate dehydrogenase E1 component: aceE.
3. [Dihydrolipoyllysine-residue acetyltransferase] S-acetyldihydrolipoyllysine <=> Acetyl-CoA + Enzyme N6-(dihydrolipoyl)lysine. Acetyl-CoA + Enzyme N6-(dihydrolipoyl)lysine <=> CoA + [Dihydrolipoyllysine-residue acetyltransferase] S-acetyldihydrolipoyllysine (R02569, EC 2.3.1.12). Catalysed by pyruvate dehydrogenase E2 component (dihydrolipoyllysine-residue acetyltransferase): AWU82_22150.
  Alternative to steps 1-3: Pyruvate => Acetyl-CoA. Pyruvate + CoA + NAD+ <=> Acetyl-CoA + CO2 + NADH + H+ (R00209, EC 1.2.1.104). Catalysed by pyruvate dehydrogenase E1 component: aceE; dihydrolipoyl dehydrogenase: lpdA (AWU82_01040), lpdA (AWU82_06590), lpdA (AWU82_09965); pyruvate dehydrogenase E2 component (dihydrolipoyllysine-residue acetyltransferase): AWU82_22150.
4. Enzyme N6-(dihydrolipoyl)lysine <=> Enzyme N6-(lipoyl)lysine. Enzyme N6-(dihydrolipoyl)lysine + NAD+ <=> Enzyme N6-(lipoyl)lysine + NADH + H+ (R07618, EC 1.8.1.4). Catalysed by dihydrolipoyl dehydrogenase: lpdA.

C4-dicarboxylic acid cycle, NADP - malic enzyme type (module M00172, partly present)
1. Phosphoenolpyruvate => Oxaloacetate. Orthophosphate + Oxaloacetate <=> H2O + Phosphoenolpyruvate + CO2 (R00345, EC 4.1.1.31). Catalysed by phosphoenolpyruvate carboxylase: AWU82_03350.
2. Oxaloacetate <=> (S)-Malate. Reaction R00343. No gene is listed for this step.
3. (S)-Malate <=> Pyruvate + CO2. (S)-Malate + NADP+ <=> Pyruvate + CO2 + NADPH + H+ (R00216, EC 1.1.1.40). Catalysed by malate dehydrogenase (oxaloacetate-decarboxylating)(NADP+): AWU82_21860.
4. Pyruvate <=> Phosphoenolpyruvate. Reaction R00206. No gene is listed for this step.

Further reactions
  Acetyl-CoA <=> Acetyl phosphate. Acetyl-CoA + Orthophosphate <=> CoA + Acetyl phosphate (R00230, EC 2.3.1.8). Catalysed by phosphate acetyltransferase: AWU82_19465.
  Pyruvate <=> Phosphoenolpyruvate. ATP + Pyruvate + H2O <=> AMP + Phosphoenolpyruvate + Orthophosphate (R00199, EC 2.7.9.2). Catalysed by pyruvate, water dikinase: AWU82_01815.
  Phosphoenolpyruvate => Pyruvate. ATP + Pyruvate <=> ADP + Phosphoenolpyruvate (R00200, EC 2.7.1.40). Catalysed by pyruvate kinase: pyk (AWU82_00920), pyk (AWU82_26255).
  Acetate <=> Acetyl adenylate. ATP + Acetate <=> Diphosphate + Acetyl adenylate (R00316, EC 6.2.1.1). Catalysed by acetyl-CoA synthetase: AWU82_13260, acs (AWU82_16175), acs (AWU82_25465).
  Acetyl adenylate <=> Acetyl-CoA. Acetyl adenylate + CoA <=> AMP + Acetyl-CoA (R00236, EC 6.2.1.1). Catalysed by acetyl-CoA synthetase: AWU82_13260, acs.
  Acetyl-CoA => Acetoacetyl-CoA. 2 Acetyl-CoA <=> CoA + Acetoacetyl-CoA (R00238, EC 2.3.1.9). Catalysed by acetyl-CoA C-acetyltransferase: AWU82_01655, AWU82_05015, AWU82_13270, AWU82_18445.
  Acetyl-CoA => (S)-Malate. (S)-Malate + CoA <=> Acetyl-CoA + H2O + Glyoxylate (R00472, EC 2.3.3.9). Catalysed by malate synthase: AWU82_08975.
  Pyruvate => Oxaloacetate. ATP + Pyruvate + HCO3- <=> ADP + Orthophosphate + Oxaloacetate (R00344, EC 6.4.1.1). Catalysed by pyruvate carboxylase subunit A: AWU82_06750; pyruvate carboxylase subunit B: oadA (AWU82_06755).
  Oxaloacetate => Pyruvate. Oxaloacetate <=> Pyruvate + CO2 (R00217, EC 4.1.1.112). Catalysed by oxaloacetate decarboxylase: AWU82_18565.
  Acetate <=> Acetyl-CoA. Succinyl-CoA + Acetate <=> Acetyl-CoA + Succinate (R10343, EC 2.8.3.18). Catalysed by succinyl-CoA:acetate CoA-transferase: AWU82_05195.
  Acetyl-CoA => Malonyl-CoA. ATP + Acetyl-CoA + HCO3- <=> ADP + Orthophosphate + Malonyl-CoA (R00742, EC 6.4.1.2). Catalysed by acetyl-CoA carboxylase, biotin carboxylase subunit: accC (AWU82_04810); acetyl-CoA carboxylase carboxyl transferase subunit alpha: AWU82_03730; acetyl-CoA carboxylase carboxyl transferase subunit beta: AWU82_02480; acetyl-CoA carboxylase biotin carboxyl carrier protein: AWU82_04815.
  Acetyl-CoA => alpha-Isopropylmalate. alpha-Isopropylmalate + CoA <=> Acetyl-CoA + 3-Methyl-2-oxobutanoic acid + H2O (R01213, EC 2.3.3.13). Catalysed by 2-isopropylmalate synthase: leuA (AWU82_27060).
  (R)-Lactate => Pyruvate. (R)-Lactate + Acceptor <=> Pyruvate + Reduced acceptor (R00297, EC 1.1.99.6). Catalysed by D-lactate dehydrogenase: AWU82_20140.
  (R)-Lactate <=> Pyruvate. (R)-Lactate + NAD+ <=> Pyruvate + NADH + H+ (R00704, EC 1.1.1.28). Catalysed by D-lactate dehydrogenase: AWU82_25105.
  Oxaloacetate <=> Phosphoenolpyruvate. ATP + Oxaloacetate <=> ADP + Phosphoenolpyruvate + CO2 (R00341, EC 4.1.1.49). Catalysed by phosphoenolpyruvate carboxykinase (ATP): AWU82_21145.
  Phosphoenolpyruvate => Pyruvate. Nucleoside triphosphate + Pyruvate <=> NDP + Phosphoenolpyruvate (R02320, EC 2.7.1.40). Catalysed by pyruvate kinase: pyk.
  (S)-Malate <=> Fumarate. (S)-Malate <=> Fumarate + H2O (R01082, EC 4.2.1.2). Catalysed by fumarate hydratase, class I: AWU82_26280; fumarate hydratase, class II: aspA (AWU82_19620), AWU82_24440.
  (S)-Malate <=> Oxaloacetate. (S)-Malate + FAD <=> Oxaloacetate + FADH2 (R01257, EC 1.1.5.4). Catalysed by malate dehydrogenase (quinone): mqo (AWU82_18315), mqo (AWU82_27745).
  Ethanol <=> Acetaldehyde. Ethanol + NADP+ <=> Acetaldehyde + NADPH + H+ (R00746, EC 1.1.1.2). Catalysed by alcohol/geraniol dehydrogenase (NADP+): AWU82_15370; alcohol dehydrogenase (NADP+): AWU82_24570.
  Acetaldehyde <=> Acetate. Acetaldehyde + NAD+ + H2O <=> Acetate + NADH + H+ (R00710, EC 1.2.1.3). Catalysed by aldehyde dehydrogenase (NAD+): AWU82_15830.
  Acetaldehyde <=> Acetate. Acetaldehyde + NADP+ + H2O <=> Acetate + NADPH + H+ (R00711, EC 1.2.1.-). Catalysed by aldehyde dehydrogenase: AWU82_17080.
  Ethanol <=> Acetaldehyde. Ethanol + NAD+ <=> Acetaldehyde + NADH + H+ (R00754, EC 1.1.1.1). Catalysed by S-(hydroxymethyl)glutathione dehydrogenase / alcohol dehydrogenase: AWU82_03770; alcohol dehydrogenase: AWU82_22930.
  (R)-S-Lactoylglutathione => (R)-Lactate. (R)-S-Lactoylglutathione + H2O <=> Glutathione + (R)-Lactate (R01736, EC 3.1.2.6). Catalysed by hydroxyacylglutathione hydrolase: gloB (AWU82_17905), AWU82_27645.
  (R)-Lactaldehyde <=> Methylglyoxal. (R)-Lactaldehyde + NAD+ <=> Methylglyoxal + NADH + H+ (R02527, EC 1.1.1.79). Catalysed by glyoxylate/hydroxypyruvate reductase: AWU82_12115.
  Methylglyoxal => (R)-Lactate. (R)-Lactate <=> Methylglyoxal + H2O (R09796, EC 4.2.1.130). Catalysed by D-lactate dehydratase / protein deglycase: AWU82_15905.
  (R)-S-Lactoylglutathione <=> Methylglyoxal. (R)-S-Lactoylglutathione <=> Glutathione + Methylglyoxal (R02530, EC 4.4.1.5). Catalysed by lactoylglutathione lyase: gloA (AWU82_13025).
  Ethanol => Acetaldehyde. Ethanol + Ubiquinone <=> Acetaldehyde + Ubiquinol (R09479, EC 1.1.5.5). Catalysed by alcohol dehydrogenase (quinone), cytochrome c subunit: AWU82_05995, AWU82_14805.

Other genes on the map
  AWU82_19190: D-glycerate dehydrogenase [K00090; EC 1.1.1.79, 1.1.1.81, 1.1.1.215]

Modules complete in this genome
  Pyruvate oxidation, pyruvate => acetyl-CoA (M00307)
